Organism: Secundilactobacillus paracollinoides. Proteins placed by automatic annotation (unreviewed entries).

Sub-pathway: ppGpp from GTP
Step 1 of 2: GTP diphosphokinase (EC 2.7.6.5). Genes: AYR63_12170 (A0A1B2J0Q6)
  GTP + ATP = guanosine 3'-diphosphate 5'-triphosphate + AMP [RHEA:22088]

Not placed at a step:
Other members. Genes: AYR63_02745 (A0A1B2IVT6), AYR63_06515 (A0A1B2J2A5), AYR63_11355 (A0A1B2J2C3)

Pathway: ppGpp biosynthesis (purine metabolism) in Secundilactobacillus paracollinoides.
